Glycolysis in Asbolus verrucosus

Class: Carbohydrate degradation. Proteins placed by automatic annotation (unreviewed entries).

Sub-pathway: D-glyceraldehyde 3-phosphate and glycerone phosphate from D-glucose
Step 1 of 4: hexokinase (EC 2.7.1.1); glucokinase (EC 2.7.1.2); mannokinase (EC 2.7.1.7). Genes: BDFB_007107 (A0A482VRF4), BDFB_008838 (A0A482VRH4)
  D-glucose + ATP = D-glucose 6-phosphate + ADP + H(+) [RHEA:17825]
  a D-hexose + ATP = a D-hexose 6-phosphate + ADP + H(+) [RHEA:22740]
  D-fructose + ATP = D-fructose 6-phosphate + ADP + H(+) [RHEA:16125]
  D-mannose + ATP = D-mannose 6-phosphate + ADP + H(+) [RHEA:11028]
Step 2 of 4: glucose-6-phosphate isomerase (EC 5.3.1.9). Genes: pgi (BDFB_008756, A0A482VYV2)
  alpha-D-glucose 6-phosphate = beta-D-fructose 6-phosphate [RHEA:11816]
Step 3 of 4: 6-phosphofructokinase (EC 2.7.1.11). Genes: BDFB_013010 (A0A482VIR1), BDFB_005637 (A0A482WBY1)
  beta-D-fructose 6-phosphate + ATP = beta-D-fructose 1,6-bisphosphate + ADP + H(+) [RHEA:16109]
Step 4 of 4: fructose-bisphosphate aldolase (EC 4.1.2.13). Genes: BDFB_000703 (A0A482VIL2)
  beta-D-fructose 1,6-bisphosphate = D-glyceraldehyde 3-phosphate + dihydroxyacetone phosphate [RHEA:14729]

Sub-pathway: D-glyceraldehyde 3-phosphate from glycerone phosphate
Step 1 of 1: triose-phosphate isomerase (EC 5.3.1.1). Genes: BDFB_010933 (A0A482W9L6)
  D-glyceraldehyde 3-phosphate = dihydroxyacetone phosphate [RHEA:18585]

Sub-pathway: pyruvate from D-glyceraldehyde 3-phosphate
Step 1 of 5: glyceraldehyde-3-phosphate dehydrogenase (phosphorylating) (EC 1.2.1.12); glyceraldehyde-3-phosphate dehydrogenase (NAD(P)(+)) (phosphorylating) (EC 1.2.1.59). Genes: BDFB_001356 (A0A482VC02)
  D-glyceraldehyde 3-phosphate + phosphate + NAD(+) = (2R)-3-phospho-glyceroyl phosphate + NADH + H(+) [RHEA:10300]
Step 2 of 5: phosphoglycerate kinase (EC 2.7.2.3). Genes: BDFB_000587 (A0A482WB43)
  (2R)-3-phosphoglycerate + ATP = (2R)-3-phospho-glyceroyl phosphate + ADP [RHEA:14801]
Step 5 of 5: pyruvate kinase (EC 2.7.1.40). Genes: BDFB_014054 (A0A482V880), BDFB_010387 (A0A482VKD6), BDFB_003954 (A0A482VPM4), BDFB_005434 (A0A482W881), BDFB_014631 (A0A482WDY6)
  pyruvate + ATP = phosphoenolpyruvate + ADP + H(+) [RHEA:18157]

Not placed at a step:
Other members. Genes: BDFB_011638 (A0A482VDT3), BDFB_007712 (A0A482WDR0)
